Organism: Staphylococcus massiliensis S46. Proteins placed by automatic annotation (unreviewed entries).

Sub-pathway: L-tryptophan from chorismate
Step 2 of 5: anthranilate phosphoribosyltransferase (EC 2.4.2.18). Genes: trpD (C273_08301, K9ALZ8)
  N-(5-phospho-beta-D-ribosyl)anthranilate + diphosphate = 5-phospho-alpha-D-ribose 1-diphosphate + anthranilate [RHEA:11768]
Step 3 of 5: phosphoribosylanthranilate isomerase (EC 5.3.1.24). Genes: trpF (C273_08311, K9AID3)
  N-(5-phospho-beta-D-ribosyl)anthranilate = 1-(2-carboxyphenylamino)-1-deoxy-D-ribulose 5-phosphate [RHEA:21540]
Step 4 of 5: indole-3-glycerol-phosphate synthase (EC 4.1.1.48). Genes: trpC (C273_08306, K9AWZ3)
  1-(2-carboxyphenylamino)-1-deoxy-D-ribulose 5-phosphate + H(+) = (1S,2R)-1-C-(indol-3-yl)glycerol 3-phosphate + CO2 + H2O [RHEA:23476]
Step 5 of 5: tryptophan synthase (EC 4.2.1.20). Genes: trpB (C273_08316, K9AIH4), trpA (C273_08321, K9AZY6)
  (1S,2R)-1-C-(indol-3-yl)glycerol 3-phosphate + L-serine = D-glyceraldehyde 3-phosphate + L-tryptophan + H2O [RHEA:10532]

Pathway: L-tryptophan biosynthesis (amino-acid biosynthesis) in Staphylococcus massiliensis S46.
